EMBL GEMs Helcococcus sueciensis DSM 17243: Amino acids and related molecules
Organism: Helcococcus sueciensis DSM 17243
3 reactions and 1 gene.
The model file names no subsystems; reactions are grouped by the subsystem or pathway that their identifiers have in BiGG, VMH, KEGG or MetaCyc, so a group may be only a fragment of its pathway.

reaction | equation | compartment | EC | gene rule | PMID
5 deoxyribos 5 ylhomocysteinase | H2O + S-Ribosyl-L-homocysteine => L-Homocysteine + D-Ribose | cytosol | 4.4.1.21 | - | -
L methionine R oxide reductase  trdrd | Reduced thioredoxin + L methionine R oxide => H2O + L-Methionine + Oxidized thioredoxin | cytosol | - | WP_027348246.1 | -
L methionine R oxide  H2O2 | Hydrogen peroxide + L-Methionine => H2O + L methionine R oxide | cytosol | - | WP_027348246.1 | -